Organism: Colletotrichum asianum. Proteins placed by automatic annotation (unreviewed entries).

Sub-pathway: (S)-allantoin from urate
Step 1 of 3: factor independent urate hydroxylase (EC 1.7.3.3). Genes: GQ607_013717 (A0A8H3VYR8)
  urate + O2 + H2O = 5-hydroxyisourate + H2O2 [RHEA:21368]

Pathway: urate degradation (purine metabolism) in Colletotrichum asianum.
